pentose phosphate pathway

Organism: Panicum virgatum
Source: SwitchgrassCyc enzyme list, placed on PMN pathways by enzyme name (computationally predicted pathway/genome database)

Identifier: PENTOSE-P-PWY
Synonyms: pentose shunt; hexose monophosphate shunt; phosphogluconate pathway; superpathway of oxidative and non-oxidative branches of pentose phosphate pathway
Pathway class: Pentose Phosphate Pathways
Sub-pathways: pentose phosphate pathway (non-oxidative branch); pentose phosphate pathway (oxidative branch) I
Evidence in the reference record: computational

Summary (from the reference record of this pathway):
General Information: The pentose phosphate pathway is an alternative way of oxidizing glucose. This oxidation is coupled with NADPH synthesis. The pathway has two primary reaction sequences: the pentose phosphate pathway (oxidative branch) I and the pentose phosphate pathway (non-oxidative branch). In the former, β-D-glucose 6-phosphate is oxidized to D-ribulose 5-phosphate; this step is the source of reducing equivalents for biosynthesis reactions in the shape of NADPH. The subsequent non-oxidative portion represents a series of transaldolase and transketolase reactions, in which D-ribulose 5-phosphate is converted into β-D-fructofuranose 6-phosphate and D-glyceraldehyde 3-phosphate. As a result this pathway is a source of reducing power and is also important for the conversion of hexoses to pentoses. This pathway is usually understood to be cytosolic. However, it was shown in spinach that the complete set of pentose phosphate pathway enzymes could be found in the chloroplasts of leaf cells, whereas only enzymes covering the first two steps of the pathway could be found in the cytosol [PMID 12228497].

Reactions in order:
[pentose phosphate pathway (oxidative branch) I]
1. D-glucopyranose 6-phosphate + NADP+ => 6-phospho D-glucono-1,5-lactone + NADPH + H+ (EC 1.1.1.49; GLU6PDEHYDROG-RXN)
   enzyme: NADP+-dependent glucose-6-phosphate dehydrogenase, encoded by Pavir.7KG211800, Pavir.1NG332500, Pavir.5NG260100, Pavir.9KG391400, Pavir.9KG422600, Pavir.1KG365600, Pavir.7NG011824, Pavir.7NG226200, Pavir.9NG529000, Pavir.5KG464207, Pavir.2NG452306, Pavir.9NG610400
2. 6-phospho D-glucono-1,5-lactone + H2O => H+ + D-gluconate 6-phosphate (EC 3.1.1.31; 6PGLUCONOLACT-RXN)
   enzyme: 6-phosphogluconolactonase, encoded by Pavir.2KG376031, Pavir.6NG347100, Pavir.2KG518500, Pavir.9KG386800, Pavir.9NG531400, Pavir.2NG578900, Pavir.2NG393800
3. D-gluconate 6-phosphate + NADP+ => D-ribulose 5-phosphate + CO2 + NADPH (EC 1.1.1.44; RXN-9952)
   enzyme: 6-phosphogluconate dehydrogenase, decarboxylating, encoded by Pavir.8KG277000, Pavir.4KG057600, Pavir.5NG620600, Pavir.5KG754900, Pavir.8NG251600, Pavir.4NG011200
[pentose phosphate pathway (non-oxidative branch)]
4. D-ribulose 5-phosphate <=> D-xylulose 5-phosphate (EC 5.1.3.1; RIBULP3EPIM-RXN)
   enzyme: ribulose-phosphate 3-epimerase, encoded by Pavir.2KG203171, Pavir.9KG607000, Pavir.9NG731100, Pavir.2NG418800
5. D-ribulose 5-phosphate <=> D-ribose 5-phosphate (EC 5.3.1.6; RIB5PISOM-RXN)
   enzyme: ribose-5-phosphate isomerase, encoded by Pavir.7KG080700, Pavir.2KG062200, Pavir.5NG249700, Pavir.3NG141348, Pavir.9KG312573, Pavir.3KG226535, Pavir.5KG351500, Pavir.7NG037400, Pavir.9NG082273, Pavir.2NG054800
6. D-ribose 5-phosphate + D-xylulose 5-phosphate <=> D-sedoheptulose 7-phosphate + D-glyceraldehyde 3-phosphate (EC 2.2.1.1; 1TRANSKETO-RXN)
   enzyme: transketolase, encoded by Pavir.7KG062229, Pavir.7KG032229, Pavir.4KG017300, Pavir.7NG211917, Pavir.5KG040950, Pavir.4NG035900
   follows step 4
7. D-sedoheptulose 7-phosphate + D-glyceraldehyde 3-phosphate <=> β-D-fructofuranose 6-phosphate + D-erythrose 4-phosphate (EC 2.2.1.2; TRANSALDOL-RXN)
   enzyme: transaldolase, encoded by Pavir.6NG070700, Pavir.5NG596105, Pavir.6KG055200, Pavir.5KG745300
8. D-erythrose 4-phosphate + D-xylulose 5-phosphate <=> β-D-fructofuranose 6-phosphate + D-glyceraldehyde 3-phosphate (EC 2.2.1.1; 2TRANSKETO-RXN)
   enzyme: transketolase, encoded by Pavir.7KG062229, Pavir.7KG032229, Pavir.4KG017300, Pavir.7NG211917, Pavir.5KG040950, Pavir.4NG035900

Genes (49): Pavir.7KG211800, Pavir.1NG332500, Pavir.5NG260100, Pavir.9KG391400, Pavir.9KG422600, Pavir.1KG365600, Pavir.7NG011824, Pavir.7NG226200, Pavir.9NG529000, Pavir.5KG464207, Pavir.2NG452306, Pavir.9NG610400, Pavir.2KG376031, Pavir.6NG347100, Pavir.2KG518500, Pavir.9KG386800, Pavir.9NG531400, Pavir.2NG578900, Pavir.2NG393800, Pavir.8KG277000, Pavir.4KG057600, Pavir.5NG620600, Pavir.5KG754900, Pavir.8NG251600, Pavir.4NG011200, Pavir.2KG203171, Pavir.9KG607000, Pavir.9NG731100, Pavir.2NG418800, Pavir.7KG080700, Pavir.2KG062200, Pavir.5NG249700, Pavir.3NG141348, Pavir.9KG312573, Pavir.3KG226535, Pavir.5KG351500, Pavir.7NG037400, Pavir.9NG082273, Pavir.2NG054800, Pavir.7KG062229, Pavir.7KG032229, Pavir.4KG017300, Pavir.7NG211917, Pavir.5KG040950, Pavir.4NG035900, Pavir.6NG070700, Pavir.5NG596105, Pavir.6KG055200, Pavir.5KG745300
